Valine, leucine and isoleucine biosynthesis - Terrabacter sp. C0L_2
KEGG pathway ted00290
Organism: Terrabacter sp. C0L_2 (Prokaryotes > Bacteria > Actinomycetota > Terrabacter)
Genes are placed on KEGG's reference pathway by orthology. The organism may not use every step.
Class: Metabolism > Amino acid metabolism

Valine/isoleucine biosynthesis, pyruvate => valine / 2-oxobutanoate => isoleucine (module M00019, complete in this genome):
1) Pyruvate => (S)-2-Acetolactate. (S)-2-Acetolactate + CO2 <=> 2 Pyruvate (R00226, EC 2.2.1.6). Catalysed by acetolactate synthase I/II/III large subunit: U5C87_19515; acetolactate synthase I/III small subunit: ilvN (U5C87_19510).
2) (S)-2-Acetolactate <=> 3-Hydroxy-3-methyl-2-oxobutanoic acid (R05071, EC 1.1.1.86). Catalysed by ketol-acid reductoisomerase: ilvC (U5C87_19505).
3) 3-Hydroxy-3-methyl-2-oxobutanoic acid <=> (R)-2,3-Dihydroxy-3-methylbutanoate. (R)-2,3-Dihydroxy-3-methylbutanoate + NADP+ <=> 3-Hydroxy-3-methyl-2-oxobutanoic acid + NADPH + H+ (R04440, EC 1.1.1.86). Catalysed by ketol-acid reductoisomerase: ilvC.
* Alternative to steps 2-3: (S)-2-Acetolactate => (R)-2,3-Dihydroxy-3-methylbutanoate. (R)-2,3-Dihydroxy-3-methylbutanoate + NADP+ <=> (S)-2-Acetolactate + NADPH + H+ (R04439, EC 1.1.1.86). Catalysed by ketol-acid reductoisomerase: ilvC.
4) (R)-2,3-Dihydroxy-3-methylbutanoate => 3-Methyl-2-oxobutanoic acid. (R)-2,3-Dihydroxy-3-methylbutanoate <=> 3-Methyl-2-oxobutanoic acid + H2O (R04441, EC 4.2.1.9). Catalysed by dihydroxy-acid dehydratase: ilvD (U5C87_19540).
5) 3-Methyl-2-oxobutanoic acid => L-Valine. L-Valine + 2-Oxoglutarate <=> 3-Methyl-2-oxobutanoic acid + L-Glutamate (R01214, EC 2.6.1.42). Catalysed by branched-chain amino acid aminotransferase: U5C87_15220, U5C87_19465.
6) New starting compound: 2-Oxobutanoate => (S)-2-Aceto-2-hydroxybutanoate. Pyruvate + 2-Oxobutanoate <=> (S)-2-Aceto-2-hydroxybutanoate + CO2 (R08648, EC 2.2.1.6). Catalysed by acetolactate synthase I/II/III large subunit: U5C87_19515; acetolactate synthase I/III small subunit: ilvN.
7) (S)-2-Aceto-2-hydroxybutanoate <=> (R)-3-Hydroxy-3-methyl-2-oxopentanoate (R05069, EC 1.1.1.86). Catalysed by ketol-acid reductoisomerase: ilvC.
8) (R)-3-Hydroxy-3-methyl-2-oxopentanoate <=> (R)-2,3-Dihydroxy-3-methylpentanoate. (R)-2,3-Dihydroxy-3-methylpentanoate + NADP+ <=> (R)-3-Hydroxy-3-methyl-2-oxopentanoate + NADPH + H+ (R05068, EC 1.1.1.86). Catalysed by ketol-acid reductoisomerase: ilvC.
9) (R)-2,3-Dihydroxy-3-methylpentanoate => (S)-3-Methyl-2-oxopentanoic acid. (R)-2,3-Dihydroxy-3-methylpentanoate <=> (S)-3-Methyl-2-oxopentanoic acid + H2O (R05070, EC 4.2.1.9). Catalysed by dihydroxy-acid dehydratase: ilvD.
10) (S)-3-Methyl-2-oxopentanoic acid => L-Isoleucine. L-Isoleucine + 2-Oxoglutarate <=> (S)-3-Methyl-2-oxopentanoic acid + L-Glutamate (R02199, EC 2.6.1.42). Catalysed by branched-chain amino acid aminotransferase: U5C87_15220, U5C87_19465.

Leucine biosynthesis, 2-oxoisovalerate => 2-oxoisocaproate (module M00432, complete in this genome):
1) 3-Methyl-2-oxobutanoic acid + Acetyl-CoA => alpha-Isopropylmalate. alpha-Isopropylmalate + CoA <=> Acetyl-CoA + 3-Methyl-2-oxobutanoic acid + H2O (R01213, EC 2.3.3.13). Catalysed by 2-isopropylmalate synthase: leuA (U5C87_18065), cimA (U5C87_19425).
2) alpha-Isopropylmalate <=> (2R,3S)-3-Isopropylmalate. alpha-Isopropylmalate <=> 2-Isopropylmaleate + H2O (R03968, EC 4.2.1.33). Catalysed by 3-isopropylmalate/(R)-2-methylmalate dehydratase large subunit: leuC (U5C87_19315); 3-isopropylmalate/(R)-2-methylmalate dehydratase small subunit: leuD (U5C87_19310). Then: (2R,3S)-3-Isopropylmalate <=> 2-Isopropylmaleate + H2O (R04001, EC 4.2.1.33). Catalysed by 3-isopropylmalate/(R)-2-methylmalate dehydratase large subunit: leuC; 3-isopropylmalate/(R)-2-methylmalate dehydratase small subunit: leuD.
3) (2R,3S)-3-Isopropylmalate => 4-Methyl-2-oxopentanoate. (2R,3S)-3-Isopropylmalate + NAD+ <=> (2S)-2-Isopropyl-3-oxosuccinate + NADH + H+ (R04426, EC 1.1.1.85). Catalysed by 3-isopropylmalate dehydrogenase: U5C87_19470. Then: 4-Methyl-2-oxopentanoate + CO2 <=> (2S)-2-Isopropyl-3-oxosuccinate (R01652). Non-enzymatic.

Isoleucine biosynthesis, pyruvate => 2-oxobutanoate (module M00535, partly present):
1) Pyruvate => (R)-2-Methylmalate. Reaction R07399. No gene is listed for this step.
2) (R)-2-Methylmalate => 2-Methylmaleate. (R)-2-Methylmalate <=> 2-Methylmaleate + H2O (R03896, EC 4.2.1.35). Catalysed by 3-isopropylmalate/(R)-2-methylmalate dehydratase large subunit: leuC; 3-isopropylmalate/(R)-2-methylmalate dehydratase small subunit: leuD.
3) 2-Methylmaleate => D-erythro-3-Methylmalate. 2-Methylmaleate + H2O <=> D-erythro-3-Methylmalate (R03898, EC 4.2.1.35). Catalysed by 3-isopropylmalate/(R)-2-methylmalate dehydratase large subunit: leuC; 3-isopropylmalate/(R)-2-methylmalate dehydratase small subunit: leuD.
4) D-erythro-3-Methylmalate => 2-Oxobutanoate. 2-Oxobutanoate + CO2 + NADH + H+ <=> D-erythro-3-Methylmalate + NAD+ (R00994, EC 1.1.1.85). Catalysed by 3-isopropylmalate dehydrogenase: U5C87_19470.

Further reactions:
* L-Threonine => 2-Oxobutanoate. L-Threonine <=> 2-Oxobutanoate + Ammonia (R00996, EC 4.3.1.19). Catalysed by threonine dehydratase: U5C87_05850.
* 3-Methyl-2-oxobutanoic acid <=> L-Valine. L-Valine + Pyruvate <=> 3-Methyl-2-oxobutanoic acid + L-Alanine (R01215, EC 2.6.1.66). Catalysed by alanine-synthesizing transaminase: U5C87_01510.
* L-Leucine <=> 4-Methyl-2-oxopentanoate. L-Leucine + 2-Oxoglutarate <=> 4-Methyl-2-oxopentanoate + L-Glutamate (R01090, EC 2.6.1.42). Catalysed by branched-chain amino acid aminotransferase: U5C87_15220, U5C87_19465.

Modules complete in this genome:
* Valine/isoleucine biosynthesis, pyruvate => valine / 2-oxobutanoate => isoleucine (M00019)
* Isoleucine biosynthesis, threonine => 2-oxobutanoate => isoleucine (M00570)
* Leucine biosynthesis, 2-oxoisovalerate => 2-oxoisocaproate (M00432)
